Organism: Anthoceros agrestis
Source: MapMan bin assignment (PLAZA 5.0)

Kinase (1):
AagrBONN_evm.TU.Sc2ySwM_117.407

MapMan bin: Carbohydrate metabolism > nucleotide sugar biosynthesis > UDP-L-arabinose biosynthesis > salvage biosynthesis
Identifier: 3.13.7.2
Parent bin: Carbohydrate metabolism > nucleotide sugar biosynthesis > UDP-L-arabinose biosynthesis
Child terms with annotated genes: Carbohydrate metabolism > nucleotide sugar biosynthesis > UDP-L-arabinose biosynthesis > salvage biosynthesis > L-arabinose kinase (1)
